MapMan bin: Coenzyme metabolism > tetrapyrrol biosynthesis
Species: Capsicum annuum
Database: MapMan bin assignment (PLAZA 5.0)
Identifier: 7.12
Parent bin: Coenzyme metabolism
Child terms with annotated genes: Coenzyme metabolism > tetrapyrrol biosynthesis > 5-aminolevulinic acid formation (12); Coenzyme metabolism > tetrapyrrol biosynthesis > uroporphyrinogen III formation (3); Coenzyme metabolism > tetrapyrrol biosynthesis > siroheme biosynthesis (2); Coenzyme metabolism > tetrapyrrol biosynthesis > protoporphyrin IX formation (5); Coenzyme metabolism > tetrapyrrol biosynthesis > heme biosynthesis and modification (11)

Coenzyme metabolism > tetrapyrrol biosynthesis > 5-aminolevulinic acid formation (12):
- CAN.G1487.1
- CAN.G1645.8
- CAN.G2133.3
- CAN.G504.56
- CAN.G619.6
- CAN.G723.29
- CAN.G756.44
- CAN.G756.47
- CAN.G756.51
- CAN.G756.54
- CAN.G790.23
- CAN.G941.28

Coenzyme metabolism > tetrapyrrol biosynthesis > uroporphyrinogen III formation (3):
CAN.G371.47, CAN.G943.40, CAN.G908.4

Coenzyme metabolism > tetrapyrrol biosynthesis > siroheme biosynthesis (2):
- CAN.G1393.12
- CAN.G1799.12

Coenzyme metabolism > tetrapyrrol biosynthesis > protoporphyrin IX formation (5):
CAN.G179.31, CAN.G465.6, CAN.G65.158, CAN.G1119.3, CAN.G352.10

Coenzyme metabolism > tetrapyrrol biosynthesis > heme biosynthesis and modification (11):
CAN.G1090.37 CAN.G1357.8 CAN.G1373.9 CAN.G148.11 CAN.G1640.6 CAN.G371.45 CAN.G377.38 CAN.G379.23 CAN.G551.108 CAN.G551.91 CAN.G6.19
